EMBL GEMs Sporolactobacillus terrae DSM 11697: Arginine and proline metabolism
Organism: Sporolactobacillus terrae DSM 11697
24 reactions and 28 genes.
The model file names no subsystems; reactions are grouped by the subsystem or pathway that their identifiers have in BiGG, VMH, KEGG or MetaCyc, so a group may be only a fragment of its pathway.

1. 4-aminobutyrate transaminase (ABTA), EC 2.6.1.19
   4-Aminobutanoate + 2-Oxoglutarate => L-Glutamate + Succinic semialdehyde  (cytosol)
   Genes: WP_028975794.1 or WP_028976217.1 or WP_028977212.1 or WP_028978051.1

2. N-acetylglutamate synthase (ACGS), EC 2.3.1.1
   Acetyl-CoA + L-Glutamate => N-Acetyl-L-glutamate + CoA + H+  (cytosol)
   Genes: WP_028977210.1

3. Acetylglutamate kinase (ACGK), EC 2.7.2.8
   N-Acetyl-L-glutamate + ATP => N-Acetyl-L-glutamyl 5-phosphate + ADP  (cytosol)
   Genes: WP_028977211.1

4. N-acetyl-g-glutamyl-phosphate reductase (AGPR), EC 1.2.1.38
   N-Acetyl-L-glutamate 5-semialdehyde + NADP+ + Phosphate <=> N-Acetyl-L-glutamyl 5-phosphate + H+ + NADPH  (cytosol)
   Genes: WP_028977209.1

5. Acetylornithine transaminase (ACOTA), EC 2.6.1.11
   N2-Acetyl-L-ornithine + 2-Oxoglutarate <=> N-Acetyl-L-glutamate 5-semialdehyde + L-Glutamate  (cytosol)
   Genes: WP_028976986.1 or WP_028977212.1

6. Glutamate 5-kinase (GLU5K), EC 2.7.2.11
   ATP + L-Glutamate => ADP + L-Glutamate 5-phosphate  (cytosol)
   Genes: WP_028977097.1

7. Glutamate-5-semialdehyde dehydrogenase (G5SD), EC 1.2.1.41
   L-Glutamate 5-phosphate + H+ + NADPH => L-Glutamate 5-semialdehyde + NADP+ + Phosphate  (cytosol)
   Genes: WP_028977096.1

8. L-glutamate 5-semialdehyde dehydratase (spontaneous) (G5SADs)
   L-Glutamate 5-semialdehyde => 1-Pyrroline-5-carboxylate + H+ + H2O  (cytosol)
   Genes: none (spontaneous)

9. Pyrroline-5-carboxylate reductase (P5CR), EC 1.5.1.2
   1-Pyrroline-5-carboxylate + 2 H+ + NADPH => NADP+ + L-Proline  (cytosol)
   Genes: WP_028976752.1 or WP_028976913.1 or WP_028976993.1

10. Pyrroline-5-carboxylate reductase(nadh) (P5CRx), EC 1.5.99.8
   1-Pyrroline-5-carboxylate + 2 H+ + NADH => NAD+ + L-Proline  (cytosol)
   Genes: WP_028976913.1

11. Succinate-semialdehyde dehydrogenase (NAD) (SSALx), EC 1.2.1.24
   H2O + NAD+ + Succinic semialdehyde => 2 H+ + NADH + Succinate  (cytosol)
   Genes: WP_028977085.1 or WP_028977792.1

12. Succinate-semialdehyde dehydrogenase (NADP) (SSALy), EC 1.2.1.79
   H2O + NADP+ + Succinic semialdehyde => 2 H+ + NADPH + Succinate  (cytosol)
   Genes: WP_028975522.1 or WP_028977085.1

13. Adenosylmethionine decarboxylase (ADMDC), EC 4.1.1.50
   S-Adenosyl-L-methionine + H+ => S-Adenosylmethioninamine + CO2  (cytosol)
   Genes: WP_051575245.1

14. Spermidine synthase (SPMS), EC 2.5.1.16
   S-Adenosylmethioninamine + Putrescine => 5-Methylthioadenosine + H+ + Spermidine  (cytosol)
   Genes: WP_028977072.1

15. Methylthioadenosine nucleosidase (MTAN), EC 3.2.2.9
   5-Methylthioadenosine + H2O => 5-Methylthio-D-ribose + Adenine  (cytosol)
   Genes: WP_028976740.1

16. Carbamoyl-phosphate synthase (glutamine-hydrolysing) (CBPS), EC 6.3.5.5
   2 ATP + L-Glutamine + H2O + Bicarbonate => 2 ADP + Carbamoyl phosphate + L-Glutamate + 2 H+ + Phosphate  (cytosol)
   Genes: (WP_028977213.1 and WP_028977214.1) or (WP_028977213.1 and WP_028977898.1) or (WP_028977897.1 and WP_028977898.1)

17. Ornithine carbamoyltransferase (OCBT), EC 2.1.3.3
   Carbamoyl phosphate + Ornithine <=> L-Citrulline + H+ + Phosphate  (cytosol)
   Genes: WP_028977215.1

18. Argininosuccinate synthase (ARGSS), EC 6.3.4.5
   L-Aspartate + ATP + L-Citrulline => AMP + N(omega)-(L-Arginino)succinate + H+ + Diphosphate  (cytosol)
   Genes: WP_028977216.1

19. Argininosuccinate lyase (ARGSL), EC 4.3.2.1
   N(omega)-(L-Arginino)succinate <=> L-Arginine + Fumarate  (cytosol)
   Genes: WP_028977217.1

20. Arginine decarboxylase (ARGDC), EC 4.1.1.19
   L-Arginine + H+ => Agmatine + CO2  (cytosol)
   Genes: WP_028977073.1

21. Ornithine cyclodeaminase (ORNCD), EC 4.3.1.12
   Ornithine => Ammonium + L-Proline  (cytosol)
   Genes: WP_028975780.1

22. Ornithine Decarboxylase (ORNDC), EC 4.1.1.17
   H+ + Ornithine => CO2 + Putrescine  (cytosol)
   Genes: WP_028977073.1

23. Putrescine Transaminase (PTRCTA), EC 2.6.1.82
   2-Oxoglutarate + Putrescine => 4-Aminobutanal + L-Glutamate  (cytosol)
   Genes: WP_028978051.1

24. Ornithine transaminase (ORNTA), EC 2.6.1.13
   2-Oxoglutarate + Ornithine => L-Glutamate + L-Glutamate 5-semialdehyde  (cytosol)
   Genes: WP_028976986.1